Protein modification > phosphorylation > TKL protein kinase superfamily > LRR-VI protein kinase families > protein kinase (LRR-VI-2)
Glycine max, MapMan bin assignment (PLAZA 5.0)

Identifier: 18.4.1.6.2
Parent bin: Protein modification > phosphorylation > TKL protein kinase superfamily > LRR-VI protein kinase families

Genes assigned to this bin (16):
LOC100781978 LOC100808994 LOC100788002 LOC100784541 LOC100779744 LOC100808098 LOC100792450 LOC100809790 LOC100820416 LOC100814122 LOC100801161 LOC100794714 LOC100807163 LOC100779427 LOC100792145 LOC100786591
